XMP biosynthesis via salvage pathway in Erwinia psidii

Class: Purine metabolism. Proteins placed by automatic annotation (unreviewed entries).

Sub-pathway: XMP from xanthine
Step 1 of 1: xanthine phosphoribosyltransferase (EC 2.4.2.22); hypoxanthine phosphoribosyltransferase (EC 2.4.2.8). Genes: gpt (EB241_19120, A0A3N6TND4)
  XMP + diphosphate = xanthine + 5-phospho-alpha-D-ribose 1-diphosphate [RHEA:10800]
  IMP + diphosphate = hypoxanthine + 5-phospho-alpha-D-ribose 1-diphosphate [RHEA:17973]
  GMP + diphosphate = guanine + 5-phospho-alpha-D-ribose 1-diphosphate [RHEA:25424]
